Organism: Spirodela polyrhiza
Source: MapMan bin assignment (PLAZA 5.0)

Genes assigned to this bin (1):
- Spipo1G0020900

MapMan bin: Protein biosynthesis > ribosome biogenesis > large ribosomal subunit (LSU) > LSU processome > pre-60S ribosomal subunit nuclear export > export factor (MRT4)
Identifier: 17.1.2.2.2.6
Parent bin: Protein biosynthesis > ribosome biogenesis > large ribosomal subunit (LSU) > LSU processome > pre-60S ribosomal subunit nuclear export
